A KEGG organism pathway
Organism: Roseobacter litoralis (Prokaryotes > Bacteria > Alphaproteobacteria > Roseobacter)
Genes are placed on KEGG's reference pathway by orthology. The organism may not use every step.

[Reaction sequence 1]
Step 1: Tetrahydrofolate <=> 5,10-Methylenetetrahydrofolate. 5,10-Methylenetetrahydrofolate + Glycine + H2O <=> Tetrahydrofolate + L-Serine (R00945, EC 2.1.2.1). Catalysed by glycine hydroxymethyltransferase: glyA1 (RLO149_c004470), glyA2 (RLO149_c036790).
Step 2: 5,10-Methylenetetrahydrofolate <=> 5,10-Methenyltetrahydrofolate. 5,10-Methylenetetrahydrofolate + NADP+ <=> 5,10-Methenyltetrahydrofolate + NADPH (R01220, EC 1.5.1.5). Catalysed by methylenetetrahydrofolate dehydrogenase (NADP+) / methenyltetrahydrofolate cyclohydrolase: folD (RLO149_c012480).
Step 3: 5,10-Methenyltetrahydrofolate <=> 10-Formyltetrahydrofolate. 5,10-Methenyltetrahydrofolate + H2O <=> 10-Formyltetrahydrofolate + H+ (R01655, EC 3.5.4.9). Catalysed by methylenetetrahydrofolate dehydrogenase (NADP+) / methenyltetrahydrofolate cyclohydrolase: folD.
Step 4: 10-Formyltetrahydrofolate <=> Tetrahydrofolate. Tetrahydrofolate + Formate + ATP <=> ADP + Orthophosphate + 10-Formyltetrahydrofolate (R00943, EC 6.3.4.3). Catalysed by formate--tetrahydrofolate ligase: fhs (RLO149_c012460).

[Further reactions]
  5-Methyltetrahydrofolate <=> Tetrahydrofolate. 5-Methyltetrahydrofolate + L-Homocysteine <=> Tetrahydrofolate + L-Methionine (R00946, EC 2.1.1.13). Catalysed by 5-methyltetrahydrofolate--homocysteine methyltransferase: metHB (RLO149_c008010), metHA (RLO149_c008020), RLO149_c013770, RLO149_c022580.
  Tetrahydrofolate <=> 5,10-Methylenetetrahydrofolate. [Protein]-S8-aminomethyldihydrolipoyllysine + Tetrahydrofolate <=> Dihydrolipoylprotein + 5,10-Methylenetetrahydrofolate + Ammonia (R04125, EC 2.1.2.10). Catalysed by glycine cleavage system T protein (aminomethyltransferase): RLO149_c005880, RLO149_c005760, gcvT (RLO149_c035590).
  5,10-Methylenetetrahydrofolate <=> Dihydrofolate. dUMP + 5,10-Methylenetetrahydrofolate <=> Dihydrofolate + dTMP (R02101, EC 2.1.1.45). Catalysed by thymidylate synthase: thyA (RLO149_c009700).
  Dihydrofolate <=> Tetrahydrofolate. Tetrahydrofolate + NAD+ <=> Dihydrofolate + NADH + H+ (R00936, EC 1.5.1.3). Catalysed by dihydrofolate reductase: RLO149_c009710.
  Dihydrofolate <=> Tetrahydrofolate. Tetrahydrofolate + NADP+ <=> Dihydrofolate + NADPH + H+ (R00939, EC 1.5.1.3). Catalysed by dihydrofolate reductase: RLO149_c009710.
  5,10-Methylenetetrahydrofolate => 5-Methyltetrahydrofolate. 5-Methyltetrahydrofolate + NAD+ <=> 5,10-Methylenetetrahydrofolate + NADH + H+ (R07168, EC 1.5.1.54). Catalysed by methylenetetrahydrofolate reductase (NADH): RLO149_c013780, metF (RLO149_c029580).
  5,10-Methenyltetrahydrofolate => Folinic acid. Folinic acid <=> 5,10-Methenyltetrahydrofolate + H2O (R02300, EC 2.1.2.10). Catalysed by glycine cleavage system T protein (aminomethyltransferase): RLO149_c005880, RLO149_c005760, gcvT.
  Folinic acid => 5,10-Methenyltetrahydrofolate. ATP + Folinic acid + H+ <=> ADP + Orthophosphate + 5,10-Methenyltetrahydrofolate (R02301, EC 6.3.3.2). Catalysed by 5-formyltetrahydrofolate cyclo-ligase: RLO149_c011560.
  5,10-Methenyltetrahydrofolate => Tetrahydrofolate. 5'-Phosphoribosylglycinamide + 5,10-Methenyltetrahydrofolate + H2O <=> 5'-Phosphoribosyl-N-formylglycinamide + Tetrahydrofolate (R04326, EC 2.1.2.2). Catalysed by phosphoribosylglycinamide formyltransferase 1: purN (RLO149_c022640).
  10-Formyltetrahydrofolate => Tetrahydrofolate. L-Methionyl-tRNA + 10-Formyltetrahydrofolate <=> Tetrahydrofolate + N-Formylmethionyl-tRNA (R03940, EC 2.1.2.9). Catalysed by methionyl-tRNA formyltransferase: fmt (RLO149_c034460), RLO149_c044330.
  10-Formyltetrahydrofolate <=> Tetrahydrofolate. 10-Formyltetrahydrofolate + 5'-Phosphoribosylglycinamide <=> Tetrahydrofolate + 5'-Phosphoribosyl-N-formylglycinamide (R04325, EC 2.1.2.2). Catalysed by phosphoribosylglycinamide formyltransferase 1: purN.
  10-Formyltetrahydrofolate <=> Tetrahydrofolate. 10-Formyltetrahydrofolate + 1-(5'-Phosphoribosyl)-5-amino-4-imidazolecarboxamide <=> Tetrahydrofolate + 1-(5'-Phosphoribosyl)-5-formamido-4-imidazolecarboxamide (R04560, EC 2.1.2.3). Catalysed by phosphoribosylaminoimidazolecarboxamide formyltransferase / IMP cyclohydrolase: purH (RLO149_c038840).
  Folate => Tetrahydrofolate. Tetrahydrofolate + 2 NAD+ <=> Folate + 2 NADH + 2 H+ (R00937, EC 1.5.1.3). Catalysed by dihydrofolate reductase: RLO149_c009710.
  Folate => Tetrahydrofolate. Tetrahydrofolate + 2 NADP+ <=> Folate + 2 NADPH + 2 H+ (R00940, EC 1.5.1.3). Catalysed by dihydrofolate reductase: RLO149_c009710.
  Folate <=> Dihydrofolate. Dihydrofolate + NAD+ <=> Folate + NADH + H+ (R02235, EC 1.5.1.3). Catalysed by dihydrofolate reductase: RLO149_c009710.
  Folate <=> Dihydrofolate. Dihydrofolate + NADP+ <=> Folate + NADPH + H+ (R02236, EC 1.5.1.3). Catalysed by dihydrofolate reductase: RLO149_c009710.

The pathway described above: One carbon pool by folate - Roseobacter litoralis
KEGG pathway rli00670
Class: Metabolism > Metabolism of cofactors and vitamins

[Modules complete in this genome]
  C1-unit interconversion, prokaryotes (M00140)
  Betaine biosynthesis, choline => betaine (M00555)
  Glycine cleavage system (M00621)
